L-fucose degradation in Photorhabdus cinerea

Class: Carbohydrate degradation. Proteins placed by automatic annotation (unreviewed entries).

Sub-pathway: L-lactaldehyde and glycerone phosphate from L-fucose
Step 1 of 3: L-fucose isomerase (EC 5.3.1.25). Genes: fucI (C5469_13315, A0A7X5QF46)
  L-fucose = L-fuculose [RHEA:17233]
Step 2 of 3: L-fuculokinase (EC 2.7.1.51). Genes: fucK (C5469_13320, A0A7X5QEQ7)
  L-fuculose + ATP = L-fuculose 1-phosphate + ADP + H(+) [RHEA:12376]
Step 3 of 3: L-fuculose-phosphate aldolase (EC 4.1.2.17). Genes: fucA (C5469_13305, A0A7X5QF45)
  L-fuculose 1-phosphate = (S)-lactaldehyde + dihydroxyacetone phosphate [RHEA:12933]
